Organism: Saccharum spontaneum
Source: MapMan bin assignment (PLAZA 5.0)

Component (4):
Sspon.04G0025390-3D, Sspon.04G0025380-1B, Sspon.04G0025390-1B, Sspon.04G0025390-2C

Component (1):
Sspon.02G0047010-1C

MapMan bin: RNA processing > RNA modification > tRNA methylation > TRM11-TRM112 tRNA guanosine-methyltransferase complex
Identifier: 16.5.7.5
Parent bin: RNA processing > RNA modification > tRNA methylation
Child terms with annotated genes: RNA processing > RNA modification > tRNA methylation > TRM11-TRM112 tRNA guanosine-methyltransferase complex > component TRM11 (4); RNA processing > RNA modification > tRNA methylation > TRM11-TRM112 tRNA guanosine-methyltransferase complex > component TRM112 (1)
